Organism: Amycolatopsis thermoflava. Proteins placed by automatic annotation (unreviewed entries).

Member: phenylacetate--CoA ligase (EC 6.2.1.30). Genes: EDD35_5170 (A0A3N2H1J3)
  2-phenylacetate + ATP + CoA = phenylacetyl-CoA + AMP + diphosphate [RHEA:20956]

Pathway: phenylacetate degradation (aromatic compound metabolism) in Amycolatopsis thermoflava.
